Pathway: Histidine metabolism - Emydura macquarii macquarii (eastern short-necked turtle)
KEGG pathway emq00340
Organism: Emydura macquarii macquarii (eastern short-necked turtle) (Eukaryotes > Animals > Reptiles > Testudines)
Genes are placed on KEGG's reference pathway by orthology. The organism may not use every step.
Only part of this genome's gene assignments is listed here.
Class: Metabolism > Amino acid metabolism

Histidine degradation, histidine => N-formiminoglutamate => glutamate (module M00045, partly present):
Step 1: L-Histidine => Urocanate. L-Histidine <=> Urocanate + Ammonia (R01168, EC 4.3.1.3). Catalysed by histidine ammonia-lyase: HAL (137160855).
Step 2: Urocanate => 4-Imidazolone-5-propanoate. 4-Imidazolone-5-propanoate <=> Urocanate + H2O (R02914, EC 4.2.1.49). Catalysed by urocanate hydratase: UROC1 (137150390).
Step 3: 4-Imidazolone-5-propanoate => N-Formimino-L-glutamate. 4-Imidazolone-5-propanoate + H2O <=> N-Formimino-L-glutamate (R02288, EC 3.5.2.7). Catalysed by imidazolonepropionase: AMDHD1 (137160856).
Step 4: N-Formimino-L-glutamate => N-Formyl-L-glutamate. Reaction R02286.
Step 5: N-Formyl-L-glutamate => L-Glutamate. Reaction R00525.

Further reactions:
- beta-Alanyl-N(pi)-methyl-L-histidine => N(pi)-Methyl-L-histidine. beta-Alanyl-N(pi)-methyl-L-histidine + H2O <=> beta-Alanine + N(pi)-Methyl-L-histidine (R03288, EC 3.4.13.20). Catalysed by beta-Ala-His dipeptidase: CNDP1 (137146304).
- Imidazole-4-acetaldehyde => Imidazole-4-acetate. Imidazole-4-acetaldehyde + NAD+ + H2O <=> Imidazole-4-acetate + NADH + H+ (R04065, EC 1.2.1.3). Catalysed by aldehyde dehydrogenase family 9 member A1: ALDH9A1 (137142991).
- Carnosine => L-Histidine. Carnosine + H2O <=> beta-Alanine + L-Histidine (R01166, EC 3.4.13.18, 3.4.13.20). Catalysed by beta-Ala-His dipeptidase: CNDP1; cytosolic nonspecific dipeptidase: CNDP2 (137146303), 137146305.
- Carnosine => beta-Alanyl-N(pi)-methyl-L-histidine. S-Adenosyl-L-methionine + Carnosine <=> S-Adenosyl-L-homocysteine + beta-Alanyl-N(pi)-methyl-L-histidine (R02144, EC 2.1.1.22). Catalysed by carnosine N-methyltransferase: CARNMT1 (137166637).
